Organism: Smithornis capensis. Proteins placed by automatic annotation (unreviewed entries).

Other members. Genes: Pisd (SMICAP_R00267, A0A7K8QL14), Pcyt2 (SMICAP_R07970, A0A7K8R3J0)

Pathway: phosphatidylethanolamine biosynthesis (phospholipid metabolism) in Smithornis capensis.
